Pathway: Pyrimidine metabolism - Methylotuvimicrobium buryatense
KEGG pathway mbur00240
Organism: Methylotuvimicrobium buryatense (Prokaryotes > Bacteria > other Gammaproteobacteria > Methylotuvimicrobium)
The steps and any description are KEGG's general ones. This genome's genes are matched to them by orthology.
Class: Metabolism > Nucleotide metabolism

Pyrimidine ribonucleotide biosynthesis, UMP => UDP/UTP,CDP/CTP (module M00052, complete in this genome)
1) UMP <=> UDP. ATP + UMP <=> ADP + UDP (R00158, EC 2.7.4.22). Catalysed by uridylate kinase: EQU24_05550.
2) UDP <=> UTP. ATP + UDP <=> ADP + UTP (R00156, EC 2.7.4.6). Catalysed by nucleoside-diphosphate kinase: EQU24_19385.
3) UTP => CTP. ATP + UTP + Ammonia <=> ADP + Orthophosphate + CTP (R00571, EC 6.3.4.2). Catalysed by CTP synthase: EQU24_13325. Alternatively: ATP + UTP + L-Glutamine + H2O <=> ADP + Orthophosphate + CTP + L-Glutamate (R00573, EC 6.3.4.2). Catalysed by CTP synthase: EQU24_13325.
4) CTP <=> CDP. ATP + CDP <=> ADP + CTP (R00570, EC 2.7.4.6). Catalysed by nucleoside-diphosphate kinase: EQU24_19385.

De novo pyrimidine biosynthesis, glutamine (+ PRPP) => UMP (module M00051, partly present)
1) L-Glutamine => Carbamoyl phosphate. 2 ATP + L-Glutamine + HCO3- + H2O <=> 2 ADP + Orthophosphate + L-Glutamate + Carbamoyl phosphate (R00575, EC 6.3.5.5). Catalysed by carbamoyl-phosphate synthase large subunit: carB (EQU24_09485); carbamoyl-phosphate synthase small subunit: carA (EQU24_09480).
2) Carbamoyl phosphate => N-Carbamoyl-L-aspartate. Carbamoyl phosphate + L-Aspartate <=> Orthophosphate + N-Carbamoyl-L-aspartate (R01397, EC 2.1.3.2). Catalysed by aspartate carbamoyltransferase catalytic subunit: EQU24_21050.
3) N-Carbamoyl-L-aspartate <=> (S)-Dihydroorotate. (S)-Dihydroorotate + H2O <=> N-Carbamoyl-L-aspartate (R01993, EC 3.5.2.3). Catalysed by dihydroorotase: EQU24_09735, EQU24_21055.
4) (S)-Dihydroorotate <=> Orotate. (S)-Dihydroorotate + Quinone <=> Orotate + Hydroquinone (R01868, EC 1.3.5.2). Catalysed by dihydroorotate dehydrogenase: EQU24_02985.
5) Orotate + 5-Phospho-alpha-D-ribose 1-diphosphate <=> Orotidine 5'-phosphate. Orotidine 5'-phosphate + Diphosphate <=> Orotate + 5-Phospho-alpha-D-ribose 1-diphosphate (R01870, EC 2.4.2.10). Catalysed by orotate phosphoribosyltransferase: EQU24_00870.
6) Orotidine 5'-phosphate => UMP. Orotidine 5'-phosphate <=> UMP + CO2 (R00965, EC 4.1.1.23). Catalysed by orotidine-5'-phosphate decarboxylase: EQU24_02800.

Pyrimidine deoxyribonucleotide biosynthesis, UDP => dTTP (module M00938, partly present)
1) UDP => dUDP. dUDP + Thioredoxin disulfide + H2O <=> Thioredoxin + UDP (R02018, EC 1.17.4.1). Catalysed by ribonucleoside-diphosphate reductase alpha chain: EQU24_20840.
2) dUDP <=> dUTP. ATP + dUDP <=> ADP + dUTP (R02331, EC 2.7.4.6). Catalysed by nucleoside-diphosphate kinase: EQU24_19385.
3) dUTP => dUMP. dUTP + H2O <=> dUMP + Diphosphate (R02100, EC 3.6.1.23). Catalysed by dUTP diphosphatase: EQU24_00735.
4) dUMP => dTMP. dUMP + 5,10-Methylenetetrahydrofolate <=> Dihydrofolate + dTMP (R02101, EC 2.1.1.45). Catalysed by thymidylate synthase: EQU24_00090.
5) dTMP => dTDP. ATP + dTMP <=> ADP + dTDP (R02094, EC 2.7.4.9). Catalysed by dTMP kinase: EQU24_10350.
6) dTDP <=> dTTP. ATP + dTDP <=> ADP + dTTP (R02093, EC 2.7.4.6). Catalysed by nucleoside-diphosphate kinase: EQU24_19385.

Deoxyribonucleotide biosynthesis, ADP/GDP/CDP/UDP => dATP/dGTP/dCTP/dUTP (module M00053, partly present)
1) ADP => dADP. dADP + Thioredoxin disulfide + H2O <=> Thioredoxin + ADP (R02017, EC 1.17.4.1). Catalysed by ribonucleoside-diphosphate reductase alpha chain: EQU24_20840.
2) dADP => dATP. ATP + dADP <=> ADP + dATP (R01137, EC 2.7.4.6). Catalysed by nucleoside-diphosphate kinase: EQU24_19385.
3) New starting compound: GDP => dGDP. dGDP + Thioredoxin disulfide + H2O <=> GDP + Thioredoxin (R02019, EC 1.17.4.1). Catalysed by ribonucleoside-diphosphate reductase alpha chain: EQU24_20840.
4) dGDP => dGTP. ATP + dGDP <=> ADP + dGTP (R01857, EC 2.7.4.6). Catalysed by nucleoside-diphosphate kinase: EQU24_19385.
5) New starting compound: CDP => dCDP. dCDP + Thioredoxin disulfide + H2O <=> Thioredoxin + CDP (R02024, EC 1.17.4.1). Catalysed by ribonucleoside-diphosphate reductase alpha chain: EQU24_20840.
6) dCDP <=> dCTP. ATP + dCDP <=> ADP + dCTP (R02326, EC 2.7.4.6). Catalysed by nucleoside-diphosphate kinase: EQU24_19385.
7) New starting compound: UDP => dUDP. Reaction R02018 (EQU24_20840), as in step 1 of module M00938.
8) dUDP <=> dUTP. Reaction R02331 (EQU24_19385), as in step 2 of module M00938.

Further reactions
  Uracil => UMP. UMP + Diphosphate <=> Uracil + 5-Phospho-alpha-D-ribose 1-diphosphate (R00966, EC 2.4.2.9). Catalysed by pyrimidine operon attenuation protein / uracil phosphoribosyltransferase: pyrR (EQU24_21045).
  UMP => Uridine. UMP + H2O <=> Uridine + Orthophosphate (R00963, EC 3.1.3.5). Catalysed by 5'-nucleotidase: EQU24_05470; 5'/3'-nucleotidase: surE (EQU24_13280).
  UMP => Uracil. UMP + H2O <=> Uracil + D-Ribose 5-phosphate (R12955, EC 3.2.2.10). Catalysed by pyrimidine/purine-5'-nucleotide nucleosidase: EQU24_20770.
  Uridine <=> Uracil. Uridine + Orthophosphate <=> Uracil + alpha-D-Ribose 1-phosphate (R01876, EC 2.4.2.2). Catalysed by purine/pyrimidine-nucleoside phosphorylase: EQU24_10140.
  dUMP => dUDP. ATP + dUMP <=> ADP + dUDP (R02098, EC 2.7.4.9). Catalysed by dTMP kinase: EQU24_10350.
  dUMP => Deoxyuridine. dUMP + H2O <=> Deoxyuridine + Orthophosphate (R02102, EC 3.1.3.5, 3.1.3.89). Catalysed by 5'-nucleotidase: EQU24_05470; 5'/3'-nucleotidase: surE; 5'-deoxynucleotidase: EQU24_01840.
  Deoxyuridine <=> Uracil. Deoxyuridine + Orthophosphate <=> Uracil + 2-Deoxy-D-ribose 1-phosphate (R02484, EC 2.4.2.4). Catalysed by thymidine phosphorylase: EQU24_04800.
  dTMP => Thymidine. dTMP + H2O <=> Thymidine + Orthophosphate (R01569, EC 3.1.3.5, 3.1.3.89). Catalysed by 5'-nucleotidase: EQU24_05470; 5'/3'-nucleotidase: surE; 5'-deoxynucleotidase: EQU24_01840.
  dTMP => Thymine. dTMP + H2O <=> Thymine + 2-Deoxy-D-ribose 1-phosphate (R12956, EC 3.2.2.10). Catalysed by pyrimidine/purine-5'-nucleotide nucleosidase: EQU24_20770.
  Thymidine <=> Thymine + 2-Deoxy-D-ribose 1-phosphate. Thymidine + Orthophosphate <=> Thymine + 2-Deoxy-D-ribose 1-phosphate (R01570, EC 2.4.2.2, 2.4.2.4). Catalysed by thymidine phosphorylase: EQU24_04800; purine/pyrimidine-nucleoside phosphorylase: EQU24_10140.
  dTTP => dTMP. dTTP + H2O <=> dTMP + Diphosphate (R11323, EC 3.6.1.9, 3.6.1.-). Catalysed by nucleoside triphosphate diphosphatase: EQU24_09375; nucleoside triphosphate pyrophosphatase: EQU24_18305.
  UTP => UMP. UTP + H2O <=> UMP + Diphosphate (R00662, EC 3.6.1.9, 3.6.1.-). Catalysed by nucleoside triphosphate diphosphatase: EQU24_09375; nucleoside triphosphate pyrophosphatase: EQU24_18305.
  CTP => CMP. CTP + H2O <=> CMP + Diphosphate (R00515, EC 3.6.1.9, 3.6.1.-). Catalysed by nucleoside triphosphate diphosphatase: EQU24_09375; nucleoside triphosphate pyrophosphatase: EQU24_18305.
  CMP => Cytosine. CMP + H2O <=> Cytosine + D-Ribose 5-phosphate (R00510, EC 3.2.2.10). Catalysed by pyrimidine/purine-5'-nucleotide nucleosidase: EQU24_20770.
  Cytosine => Uracil. Cytosine + H2O <=> Uracil + Ammonia (R00974, EC 3.5.4.1). Catalysed by cytosine/creatinine deaminase: EQU24_10810.
  Cytosine <=> Cytidine. Cytidine + Orthophosphate <=> Cytosine + alpha-D-Ribose 1-phosphate (R02296, EC 2.4.2.2). Catalysed by purine/pyrimidine-nucleoside phosphorylase: EQU24_10140.
  CMP => Cytidine. CMP + H2O <=> Cytidine + Orthophosphate (R00511, EC 3.1.3.5). Catalysed by 5'-nucleotidase: EQU24_05470; 5'/3'-nucleotidase: surE.
  CMP <=> CDP. ATP + CMP <=> ADP + CDP (R00512, EC 2.7.4.25). Catalysed by CMP/dCMP kinase: EQU24_14370.
  dCMP => Deoxycytidine. dCMP + H2O <=> Deoxycytidine + Orthophosphate (R01664, EC 3.1.3.5, 3.1.3.89). Catalysed by 5'-nucleotidase: EQU24_05470; 5'/3'-nucleotidase: surE; 5'-deoxynucleotidase: EQU24_01840.
  dCMP <=> dCDP. ATP + dCMP <=> ADP + dCDP (R01665, EC 2.7.4.25). Catalysed by CMP/dCMP kinase: EQU24_14370.
  2'-Deoxy-5-hydroxymethylcytidine-5'-diphosphate => 2'-Deoxy-5-hydroxymethylcytidine-5'-triphosphate. 2'-Deoxy-5-hydroxymethylcytidine-5'-diphosphate + ATP <=> 2'-Deoxy-5-hydroxymethylcytidine-5'-triphosphate + ADP (R00139, EC 2.7.4.6). Catalysed by nucleoside-diphosphate kinase: EQU24_19385.
  dCTP => dUTP. dCTP + H2O <=> dUTP + Ammonia (R02325, EC 3.5.4.13). Catalysed by dCTP deaminase: EQU24_20520.
  5-Methylcytosine => Thymine. 5-Methylcytosine + H2O <=> Thymine + Ammonia (R01411, EC 3.5.4.1). Catalysed by cytosine/creatinine deaminase: EQU24_10810.
  3'-UMP => Uridine. 3'-UMP + H2O <=> Uridine + Orthophosphate (R01877, EC 3.1.3.6). Catalysed by 5'/3'-nucleotidase: surE.
  3'-CMP => Cytidine. 3'-CMP + H2O <=> Cytidine + Orthophosphate (R02370, EC 3.1.3.6). Catalysed by 5'/3'-nucleotidase: surE.

Modules complete in this genome
  Pyrimidine ribonucleotide biosynthesis, UMP => UDP/UTP,CDP/CTP (M00052)
